Organism: Lachnotalea glycerini. Proteins placed by automatic annotation (unreviewed entries).

Member: acyl phosphate:glycerol-3-phosphate acyltransferase (EC 2.3.1.275). Genes: plsY (CG710_017140, A0A255I5C2)
  an acyl phosphate + sn-glycerol 3-phosphate = a 1-acyl-sn-glycero-3-phosphate + phosphate [RHEA:34075]
Member: phosphate acyltransferase (EC 2.3.1.274). Genes: plsX (CG710_000370, A0A371JJV7)
  a fatty acyl-[ACP] + phosphate = an acyl phosphate + holo-[ACP] [RHEA:42292]

Pathway: phospholipid metabolism (lipid metabolism) in Lachnotalea glycerini.
